Organism: Canis familiaris

Inferred computationally, by protein orthology, from the curated human pathway; names of forms and residue numbers follow that pathway's proteins.

Steps, following the curated links (steps without a link are placed after those that make their inputs):

Step 1: Connexin synthesis (generic)
Product: Monomeric connexin protein
Compartment: endoplasmic reticulum membrane
Where:
  Monomeric connexin protein = any of GJC1, GJB6, GJB5, GJB4, GJB3, GJA4, GJA5, GJA3, GJA8, GJD2, GJA9, GJC2, GJD4, GJB7, GJA10
Evidence (PubMed): 12108537, 10462698, 7929580, 15033576, 11737941, 10191254, 11242539

Step 2: Synthesis of Cx43
Product: GJA1
Compartment: endoplasmic reticulum membrane
Evidence (PubMed): 7929580, 15536180

Genes (sub-pathways included) (18): GJA1, GJA10, GJA3, GJA4, GJA5, GJA8, GJA9, GJB1, GJB2, GJB3, GJB4, GJB5, GJB6, GJB7, GJC1, GJC2, GJD2, GJD4

Pathway: Gap junction assembly
Reactome R-CFA-190861; GO: gap junction assembly (GO:0016264)

Part of: Gap junction trafficking
Child pathways:
- Oligomerization of connexins into connexons (followed by: Transport of connexons to the plasma membrane)
- Transport of connexons to the plasma membrane

Evidence (PubMed): 8665925, 15033576